Organism: Lactococcus cremoris subsp. cremoris MG1363. Proteins placed by automatic annotation (unreviewed entries).

Sub-pathway: GMP from guanine
Step 1 of 1: hypoxanthine phosphoribosyltransferase (EC 2.4.2.8). Genes: hpt (llmg_0020, A2RH92), hprT (llmg_0993, A2RJX9)
  IMP + diphosphate = hypoxanthine + 5-phospho-alpha-D-ribose 1-diphosphate [RHEA:17973]
  GMP + diphosphate = guanine + 5-phospho-alpha-D-ribose 1-diphosphate [RHEA:25424]

Pathway: GMP biosynthesis via salvage pathway (purine metabolism) in Lactococcus cremoris subsp. cremoris MG1363.
